A KEGG organism pathway
Organism: Pseudomonas solani Sm006 (Prokaryotes > Bacteria > other Gammaproteobacteria > Pseudomonas)
Projected from a reference pathway through KEGG orthologs, so not all of it need apply to this organism.

[Reaction sequence 1 (genes listed for only part of it)]
1) D-Glucose 1-phosphate => ADP-glucose. Reaction R00948. No gene is listed for this step.
2) ADP-glucose => Amylose. ADP-glucose + Amylose <=> ADP + Amylose (R02421, EC 2.4.1.21). Catalysed by starch synthase: glgA (PSm6_50970).
3) Amylose <=> Starch (R02110, EC 2.4.1.18). Catalysed by 1,4-alpha-glucan branching enzyme: glgB (PSm6_50490).
4) Starch => Maltodextrin. Starch + n H2O <=> (n+1) Maltodextrin (R11261, EC 3.2.1.68). Catalysed by isoamylase: PSm6_50910.
5) Maltodextrin <=> 1-alpha-D-[(1->4)-alpha-D-Glucosyl](n-1)-alpha-D-glucopyranoside (R01824, EC 5.4.99.15). Catalysed by (1->4)-alpha-D-glucan 1-alpha-D-glucosylmutase: PSm6_50930.
6) 1-alpha-D-[(1->4)-alpha-D-Glucosyl](n-1)-alpha-D-glucopyranoside => alpha,alpha-Trehalose. 1-alpha-D-[(1->4)-alpha-D-Glucosyl](n-1)-alpha-D-glucopyranoside + H2O <=> alpha,alpha-Trehalose + Maltodextrin (R11256, EC 3.2.1.141). Catalysed by maltooligosyltrehalose trehalohydrolase: PSm6_50960.

[Reaction sequence 2]
1) Starch => D-Glucose 1-phosphate. Starch + Orthophosphate <=> Amylose + D-Glucose 1-phosphate (R02111, EC 2.4.1.1). Catalysed by glycogen phosphorylase: glgP (PSm6_48380); 4-alpha-glucanotransferase: PSm6_50950.
2) D-Glucose 1-phosphate <=> D-Glucose 6-phosphate (R08639, EC 5.4.2.2). Catalysed by phosphomannomutase / phosphoglucomutase: PSm6_21820.

[Further reactions]
- D-Glucose 1-phosphate => UDP-glucose. UTP + D-Glucose 1-phosphate <=> Diphosphate + UDP-glucose (R00289, EC 2.7.7.9). Catalysed by UTP--glucose-1-phosphate uridylyltransferase: galU_1 (PSm6_47820), galU_2 (PSm6_56920).
- D-Glucose => D-Glucose 6-phosphate. ATP + D-Glucose <=> ADP + D-Glucose 6-phosphate (R00299, EC 2.7.1.2). Catalysed by glucokinase: glk (PSm6_47910).
- D-Glucose 6-phosphate <=> D-Fructose 6-phosphate (R00771, EC 5.3.1.9). Catalysed by glucose-6-phosphate isomerase: pgi (PSm6_12460).
- alpha-Maltose 1-phosphate => Amylose. alpha-Maltose 1-phosphate + Amylose(n) <=> Orthophosphate + Amylose(n+2) (R09994, EC 2.4.99.16). Catalysed by starch synthase (maltosyl-transferring): glgE (PSm6_50470).
- Maltose => D-Glucose + Amylose. Amylose + n D-Glucose <=> n Maltose (R05196, EC 2.4.1.25). Catalysed by 4-alpha-glucanotransferase: PSm6_50950.

Name of this pathway: Starch and sucrose metabolism - Pseudomonas solani Sm006
KEGG pathway psoa00500
Class: Metabolism > Carbohydrate metabolism
